# Glycine, serine and threonine metabolism - Brachyspira hampsonii
KEGG pathway bhp00260
Organism: Brachyspira hampsonii (Prokaryotes > Bacteria > Spirochaetota > Brachyspira)
The steps and any description are KEGG's general ones. This genome's genes are matched to them by orthology.
Class: Metabolism > Amino acid metabolism

Threonine biosynthesis, aspartate => homoserine => threonine (module M00018, complete in this genome)
1) L-Aspartate => 4-Phospho-L-aspartate. ATP + L-Aspartate <=> ADP + 4-Phospho-L-aspartate (R00480, EC 2.7.2.4). Catalysed by aspartate kinase: BHAMNSH16_06810.
2) 4-Phospho-L-aspartate => L-Aspartate 4-semialdehyde. L-Aspartate 4-semialdehyde + Orthophosphate + NADP+ <=> 4-Phospho-L-aspartate + NADPH + H+ (R02291, EC 1.2.1.11). Catalysed by aspartate-semialdehyde dehydrogenase: BHAMNSH16_06510.
3) L-Aspartate 4-semialdehyde <=> L-Homoserine. L-Homoserine + NAD+ <=> L-Aspartate 4-semialdehyde + NADH + H+ (R01773, EC 1.1.1.3). Catalysed by homoserine dehydrogenase: BHAMNSH16_13960. Alternatively: L-Homoserine + NADP+ <=> L-Aspartate 4-semialdehyde + NADPH + H+ (R01775, EC 1.1.1.3). Catalysed by homoserine dehydrogenase: BHAMNSH16_13960.
4) L-Homoserine => O-Phospho-L-homoserine. ATP + L-Homoserine <=> ADP + O-Phospho-L-homoserine (R01771, EC 2.7.1.39). Catalysed by homoserine kinase: BHAMNSH16_01055.
5) O-Phospho-L-homoserine => L-Threonine. O-Phospho-L-homoserine + H2O <=> L-Threonine + Orthophosphate (R01466, EC 4.2.3.1). Catalysed by threonine synthase: BHAMNSH16_01060.

Serine biosynthesis, glycerate-3P => serine (module M00020, partly present)
1) 3-Phospho-D-glycerate <=> 3-Phosphonooxypyruvate. 3-Phospho-D-glycerate + NAD+ <=> 3-Phosphonooxypyruvate + NADH + H+ (R01513, EC 1.1.1.95). Catalysed by D-3-phosphoglycerate dehydrogenase / 2-oxoglutarate reductase: BHAMNSH16_00510.
2) 3-Phosphonooxypyruvate <=> O-Phospho-L-serine. Reaction R04173. No gene is listed for this step.
3) O-Phospho-L-serine => L-Serine. O-Phospho-L-serine + H2O <=> L-Serine + Orthophosphate (R00582, EC 3.1.3.3). Catalysed by phosphoserine phosphatase: BHAMNSH16_00515.

Further reactions
  Glycine <=> L-Serine. 5,10-Methylenetetrahydrofolate + Glycine + H2O <=> Tetrahydrofolate + L-Serine (R00945, EC 2.1.2.1). Catalysed by glycine hydroxymethyltransferase: glyA (BHAMNSH16_04270).
  L-Serine => Pyruvate. L-Serine <=> Pyruvate + Ammonia (R00220, EC 4.3.1.17). Catalysed by L-serine dehydratase: BHAMNSH16_04765, BHAMNSH16_04770.
  L-Threonine <=> Glycine. L-Threonine <=> Glycine + Acetaldehyde (R00751, EC 4.1.2.48). Catalysed by threonine aldolase: BHAMNSH16_00055.
  Glycine <=> L-Allothreonine. L-Allothreonine <=> Glycine + Acetaldehyde (R06171, EC 4.1.2.48). Catalysed by threonine aldolase: BHAMNSH16_00055.
  D-Serine <=> Pyruvate. D-Serine <=> Pyruvate + Ammonia (R00221, EC 4.3.1.18). Catalysed by D-serine dehydratase: BHAMNSH16_03535.
  L-Serine => L-Tryptophan. L-Serine + Indoleglycerol phosphate <=> L-Tryptophan + D-Glyceraldehyde 3-phosphate + H2O (R02722, EC 4.2.1.20). Catalysed by tryptophan synthase beta chain: BHAMNSH16_02300.
  D-Glycerate <=> Hydroxypyruvate. D-Glycerate + NAD+ <=> Hydroxypyruvate + NADH + H+ (R01388, EC 1.1.1.29). Catalysed by glycerate dehydrogenase: BHAMNSH16_08965.
  D-Glycerate => 2-Phospho-D-glycerate. D-Glycerate + ATP <=> 2-Phospho-D-glycerate + ADP (R08572, EC 2.7.1.165). Catalysed by glycerate 2-kinase: BHAMNSH16_09315.
  2-Phospho-D-glycerate <=> 3-Phospho-D-glycerate (R01518, EC 5.4.2.11). Catalysed by 2,3-bisphosphoglycerate-dependent phosphoglycerate mutase: gpmA (BHAMNSH16_07700).

Modules complete in this genome
  Threonine biosynthesis, aspartate => homoserine => threonine (M00018)
